Protein biosynthesis > ribosome biogenesis > large ribosomal subunit (LSU) > LSU proteome > component RPL36a
Petunia axillaris, MapMan bin assignment (PLAZA 5.0)

Identifier: 17.1.2.1.38
Parent bin: Protein biosynthesis > ribosome biogenesis > large ribosomal subunit (LSU) > LSU proteome

Genes assigned to this bin (4):
Peaxi162Scf00079g01614, Peaxi162Scf00089g01846, Peaxi162Scf00255g01021, Peaxi162Scf00689g00127
